Organism: Mycobacterium botniense. Proteins placed by automatic annotation (unreviewed entries).

Sub-pathway: cob(II)yrinate a,c-diamide from precorrin-2 (aerobic route)
Step 9 of 10: hydrogenobyrinic acid a,c-diamide synthase (glutamine-hydrolyzing) (EC 6.3.5.9). Genes: cobB_3 (MBOT_38100, A0A7I9Y2Z8)
  hydrogenobyrinate + 2 L-glutamine + 2 ATP + 2 H2O = hydrogenobyrinate a,c-diamide + 2 L-glutamate + 2 ADP + 2 phosphate + 2 H(+) [RHEA:12544]

Sub-pathway: adenosylcobalamin from cob(II)yrinate a,c-diamide
Step 2 of 7: corrinoid adenosyltransferase (EC 2.5.1.17). Genes: MBOT_24960 (A0A7I9XZ83)
  2 cob(II)alamin + reduced [electron-transfer flavoprotein] + 2 ATP = 2 adenosylcob(III)alamin + 2 triphosphate + oxidized [electron-transfer flavoprotein] + 3 H(+) [RHEA:28671]
  2 cob(II)yrinate a,c diamide + reduced [electron-transfer flavoprotein] + 2 ATP = 2 adenosylcob(III)yrinate a,c-diamide + 2 triphosphate + oxidized [electron-transfer flavoprotein] + 3 H(+) [RHEA:11528]
Step 5 of 7: adenosylcobinamide-phosphate guanylyltransferase (EC 2.7.7.62); adenosylcobinamide kinase (EC 2.7.1.156). Genes: cobU (MBOT_28890, A0A7I9Y0G3)
  adenosylcob(III)inamide phosphate + GTP + H(+) = adenosylcob(III)inamide-GDP + diphosphate [RHEA:22712]
  adenosylcob(III)inamide + GTP = adenosylcob(III)inamide phosphate + GDP + H(+) [RHEA:15765]
  adenosylcob(III)inamide + ATP = adenosylcob(III)inamide phosphate + ADP + H(+) [RHEA:15769]
Step 7 of 7: adenosylcobinamide-GDP ribazoletransferase (EC 2.7.8.26). Genes: cobS (MBOT_28870, A0A7I9Y0C1)
  alpha-ribazole + adenosylcob(III)inamide-GDP = adenosylcob(III)alamin + GMP + H(+) [RHEA:16049]
  alpha-ribazole 5'-phosphate + adenosylcob(III)inamide-GDP = adenosylcob(III)alamin 5'-phosphate + GMP + H(+) [RHEA:23560]

Not placed at a step:
Other members. Genes: cobD (MBOT_28390, A0A7I9Y0B8), cobK (MBOT_31500, A0A7I9Y146), cobH (MBOT_31560, A0A7I9Y153), cobM (MBOT_31490, A0A7I9Y174), cobIJ (MBOT_31550, A0A7I9Y1A5), cobL (MBOT_31480, A0A7I9Y1N7), cobQ (MBOT_38230, A0A7I9Y312)

Pathway: adenosylcobalamin biosynthesis (cofactor biosynthesis) in Mycobacterium botniense.
